Glutathione biosynthesis in Leishmania major

Class: Sulfur metabolism. Proteins placed by automatic annotation (unreviewed entries).

Sub-pathway: glutathione from L-cysteine and L-glutamate
Step 1 of 2: glutamate--cysteine ligase (EC 6.3.2.2). Genes: GSH1 (LMJF_18_1660, Q4QDM2)
  L-cysteine + L-glutamate + ATP = gamma-L-glutamyl-L-cysteine + ADP + phosphate + H(+) [RHEA:13285]
Step 2 of 2: glutathione synthase (EC 6.3.2.3). Genes: LMJF_14_0910 (Q4QFP4)
  gamma-L-glutamyl-L-cysteine + glycine + ATP = glutathione + ADP + phosphate + H(+) [RHEA:13557]
